Clusters of the STRING functional association network
Organism: Acinetobacter tandoii
Each line gives the genes, then the name.

GCA_000760555_00055; GCA_000760555_00056; GCA_000760555_00057; GCA_000760555_01776; GCA_000760555_01780; GCA_000760555_01782; GCA_000760555_01783; GCA_000760555_01784; GCA_000760555_01785; GCA_000760555_01786; GCA_000760555_01787; GCA_000760555_01788; GCA_000760555_01789; GCA_000760555_01790; GCA_000760555_01791; GCA_000760555_01792; GCA_000760555_01793; GCA_000760555_01794; GCA_000760555_01795; GCA_000760555_01796; GCA_000760555_01797; GCA_000760555_01798; GCA_000760555_01799; GCA_000760555_01800; GCA_000760555_01801; GCA_000760555_01802; GCA_000760555_01803; GCA_000760555_01804; GCA_000760555_01805; GCA_000760555_01806; GCA_000760555_01807; GCA_000760555_01808; GCA_000760555_01809; GCA_000760555_01810; GCA_000760555_01811; GCA_000760555_01812; GCA_000760555_01847; GCA_000760555_02825 -> Mostly uncharacterized, incl. Phage Mu protein F like protein, and Protein of unknown function (DUF935)
GCA_000760555_00055; GCA_000760555_00056; GCA_000760555_00057; GCA_000760555_01776; GCA_000760555_01780; GCA_000760555_01782; GCA_000760555_01783; GCA_000760555_01784; GCA_000760555_01785; GCA_000760555_01786; GCA_000760555_01787; GCA_000760555_01788; GCA_000760555_01789; GCA_000760555_01790; GCA_000760555_01791; GCA_000760555_01792; GCA_000760555_01793; GCA_000760555_01794; GCA_000760555_01795; GCA_000760555_01796; GCA_000760555_01798; GCA_000760555_01803; GCA_000760555_01805; GCA_000760555_01807; GCA_000760555_01808; GCA_000760555_01809; GCA_000760555_01847; GCA_000760555_02825 -> Mostly uncharacterized, incl. Phage Mu protein F like protein, and Protein of unknown function (DUF935)
GCA_000760555_00055; GCA_000760555_00056; GCA_000760555_00057; GCA_000760555_01776; GCA_000760555_01780; GCA_000760555_01782; GCA_000760555_01783; GCA_000760555_01784; GCA_000760555_01785; GCA_000760555_01786; GCA_000760555_01787; GCA_000760555_01788; GCA_000760555_01798; GCA_000760555_01803; GCA_000760555_01805; GCA_000760555_01807; GCA_000760555_01808; GCA_000760555_01809; GCA_000760555_01847; GCA_000760555_02825 -> Mixed, incl. Phage Mu protein F like protein, and Protein of unknown function (DUF935)
GCA_000760555_01776; GCA_000760555_01780; GCA_000760555_01782; GCA_000760555_01783; GCA_000760555_01784; GCA_000760555_01785; GCA_000760555_01786; GCA_000760555_01787; GCA_000760555_01788; GCA_000760555_01798; GCA_000760555_01803; GCA_000760555_01805; GCA_000760555_01807; GCA_000760555_01808; GCA_000760555_01809 -> Mostly uncharacterized, incl. Phage Mu protein F like protein, and Phage-related minor tail protein
GCA_000760555_01780; GCA_000760555_01782; GCA_000760555_01783; GCA_000760555_01784; GCA_000760555_01785 -> Mixed, incl. Phage tail sheath C-terminal domain, and Proteolysis
purE; purK; purA; surE; purF; FM020_09605; FM020_11435; purN; purM; purH; purD; purT; purL; purU; purB; folD; purC -> Purine biosynthesis
GCA_000760555_01803; GCA_000760555_01805; GCA_000760555_01807; GCA_000760555_01808; GCA_000760555_01809 -> Mixed, incl. ATPase family associated with various cellular activities (AAA), and Mu transposase, C-terminal
purE; purK; purF; FM020_09605; purN; purM; purH; purD; purL; purC -> De novo IMP biosynthetic process
GCA_000760555_01790; GCA_000760555_01791; GCA_000760555_01792; GCA_000760555_01793; GCA_000760555_01794 -> Uncharacterized
GCA_000760555_01797; GCA_000760555_01799; GCA_000760555_01800; GCA_000760555_01801; GCA_000760555_01802; GCA_000760555_01804; GCA_000760555_01806; GCA_000760555_01810 -> Mixed, incl. Prokaryotic dksA/traR C4-type zinc finger, and Chromosome condensation
purF; purN; purM; purD; purL -> De novo IMP biosynthetic process
GCA_000760555_01768; GCA_000760555_01769; GCA_000760555_01770; GCA_000760555_01771; GCA_000760555_01772; GCA_000760555_01773 -> Mixed, incl. Baseplate J-like protein, and Entry into host
GCA_000760555_01775; GCA_000760555_01777; GCA_000760555_01778; GCA_000760555_01779; GCA_000760555_01781 -> Uncharacterized
GCA_000760555_00333; GCA_000760555_00334; GCA_000760555_00335; FM020_10985; FM020_02870; FM020_00810; FM020_00805 -> Mixed, incl. ubiE/COQ5 methyltransferase family, and Nitrogen cycle metabolic process
GCA_000760555_00036; GCA_000760555_00037; GCA_000760555_01667; GCA_000760555_01668; GCA_000760555_01669 -> Mixed, incl. protein-DNA covalent cross-linking, and Pfam phage integrase family
GCA_000760555_00148; GCA_000760555_00149; GCA_000760555_00150; GCA_000760555_00151; GCA_000760555_00152; GCA_000760555_00153; GCA_000760555_00154; GCA_000760555_00155; GCA_000760555_00156; GCA_000760555_01623; GCA_000760555_01624; GCA_000760555_01625; GCA_000760555_01626; GCA_000760555_01627; GCA_000760555_01628; GCA_000760555_01629; GCA_000760555_01630; GCA_000760555_01631; GCA_000760555_01632; GCA_000760555_01633; GCA_000760555_01634; GCA_000760555_01635; GCA_000760555_01636; GCA_000760555_01637; GCA_000760555_01638; GCA_000760555_01639; GCA_000760555_01640; GCA_000760555_01641; GCA_000760555_01642; GCA_000760555_01643; GCA_000760555_01644; GCA_000760555_01645; GCA_000760555_01646; GCA_000760555_01647; GCA_000760555_01648; GCA_000760555_01649; GCA_000760555_01650; GCA_000760555_01651; GCA_000760555_01652; GCA_000760555_01653; GCA_000760555_01654; GCA_000760555_01655; GCA_000760555_01656; GCA_000760555_01657; GCA_000760555_01658; GCA_000760555_01659; GCA_000760555_01660; GCA_000760555_01661; GCA_000760555_01662; GCA_000760555_01663; GCA_000760555_01664; GCA_000760555_01665; GCA_000760555_01666; GCA_000760555_02790; GCA_000760555_02791; GCA_000760555_02792; GCA_000760555_02793; GCA_000760555_02794; GCA_000760555_02795; GCA_000760555_02796 -> Mostly uncharacterized, incl. Biological process involved in interspecies interaction between organisms, and HNH nucleases
GCA_000760555_00148; GCA_000760555_00149; GCA_000760555_00150; GCA_000760555_00151; GCA_000760555_00152; GCA_000760555_00153; GCA_000760555_00154; GCA_000760555_00155; GCA_000760555_00156; GCA_000760555_01639; GCA_000760555_01643; GCA_000760555_01644; GCA_000760555_01645; GCA_000760555_01646; GCA_000760555_01647; GCA_000760555_01648; GCA_000760555_01649; GCA_000760555_01650; GCA_000760555_01651; GCA_000760555_01652; GCA_000760555_01653; GCA_000760555_01654; GCA_000760555_01655; GCA_000760555_01656; GCA_000760555_01657; GCA_000760555_01658; GCA_000760555_01659; GCA_000760555_01660; GCA_000760555_01661; GCA_000760555_01662; GCA_000760555_01663; GCA_000760555_01664; GCA_000760555_01665; GCA_000760555_01666; GCA_000760555_02790; GCA_000760555_02791; GCA_000760555_02792; GCA_000760555_02793; GCA_000760555_02794; GCA_000760555_02795; GCA_000760555_02796 -> Mixed, incl. Biological process involved in interspecies interaction between organisms, and HNH nucleases
GCA_000760555_00148; GCA_000760555_00149; GCA_000760555_00150; GCA_000760555_00151; GCA_000760555_00152; GCA_000760555_00153; GCA_000760555_00154; GCA_000760555_00155; GCA_000760555_00156; GCA_000760555_01639; GCA_000760555_01643; GCA_000760555_01644; GCA_000760555_01645; GCA_000760555_01646; GCA_000760555_01647; GCA_000760555_01648; GCA_000760555_01649; GCA_000760555_01650; GCA_000760555_01651; GCA_000760555_01652; GCA_000760555_01653; GCA_000760555_01654; GCA_000760555_01655; GCA_000760555_01656; GCA_000760555_01657; GCA_000760555_01658; GCA_000760555_01659; GCA_000760555_01660; GCA_000760555_01661; GCA_000760555_01662; GCA_000760555_01663; GCA_000760555_01664; GCA_000760555_01665; GCA_000760555_01666 -> Mixed, incl. Biological process involved in interspecies interaction between organisms, and HNH nucleases
GCA_000760555_01648; GCA_000760555_01649; GCA_000760555_01650; GCA_000760555_01651; GCA_000760555_01652; GCA_000760555_01653; GCA_000760555_01654; GCA_000760555_01655; GCA_000760555_01656; GCA_000760555_01657; GCA_000760555_01658; GCA_000760555_01659; GCA_000760555_01660; GCA_000760555_01661; GCA_000760555_01662; GCA_000760555_01663; GCA_000760555_01664; GCA_000760555_01665; GCA_000760555_01666 -> Mixed, incl. Biological process involved in symbiotic interaction, and Phage head-tail joining protein
GCA_000760555_01656; GCA_000760555_01657; GCA_000760555_01658; GCA_000760555_01659; GCA_000760555_01660; GCA_000760555_01661; GCA_000760555_01662; GCA_000760555_01663; GCA_000760555_01664; GCA_000760555_01665; GCA_000760555_01666 -> Mixed, incl. Biological process involved in symbiotic interaction, and Phage lysozyme
GCA_000760555_01657; GCA_000760555_01659; GCA_000760555_01660; GCA_000760555_01661; GCA_000760555_01662 -> Mixed, incl. Putative phage tail protein, and Entry into host
GCA_000760555_01648; GCA_000760555_01649; GCA_000760555_01650; GCA_000760555_01651; GCA_000760555_01652 -> Mixed, incl. Phage head-tail joining protein , and Phage gp6-like head-tail connector protein
GCA_000760555_00148; GCA_000760555_00149; GCA_000760555_00150; GCA_000760555_00151; GCA_000760555_00152; GCA_000760555_00154; GCA_000760555_01639; GCA_000760555_01643; GCA_000760555_01644; GCA_000760555_01645; GCA_000760555_01646; GCA_000760555_01647 -> Mixed, incl. Toxin activity, and Phage capsid family
GCA_000760555_00148; GCA_000760555_00149; GCA_000760555_00150; GCA_000760555_00151; GCA_000760555_00152 -> Mixed, incl. Toxin activity, and Phage capsid family
GCA_000760555_01639; GCA_000760555_01643; GCA_000760555_01644; GCA_000760555_01645; GCA_000760555_01647 -> Mixed, incl. Toxin activity, and Phage capsid family
GCA_000760555_02790; GCA_000760555_02791; GCA_000760555_02792; GCA_000760555_02793; GCA_000760555_02794; GCA_000760555_02795; GCA_000760555_02796 -> Mixed, incl. Phage head-tail joining protein , and Phage gp6-like head-tail connector protein
GCA_000760555_01623; GCA_000760555_01624; GCA_000760555_01625; GCA_000760555_01626; GCA_000760555_01627; GCA_000760555_01628; GCA_000760555_01629; GCA_000760555_01630; GCA_000760555_01631; GCA_000760555_01632; GCA_000760555_01633; GCA_000760555_01634; GCA_000760555_01635; GCA_000760555_01636; GCA_000760555_01637; GCA_000760555_01638; GCA_000760555_01640; GCA_000760555_01641; GCA_000760555_01642 -> Mostly uncharacterized, incl. DNA replication, synthesis of RNA primer
GCA_000760555_01631; GCA_000760555_01632; GCA_000760555_01633; GCA_000760555_01634; GCA_000760555_01635; GCA_000760555_01636; GCA_000760555_01637; GCA_000760555_01638; GCA_000760555_01640; GCA_000760555_01641; GCA_000760555_01642 -> Mixed, incl. DNA replication, synthesis of RNA primer, and DNA binding
GCA_000760555_01632; GCA_000760555_01633; GCA_000760555_01634; GCA_000760555_01635; GCA_000760555_01636 -> Mixed, incl. DNA replication, synthesis of RNA primer
GCA_000760555_01623; GCA_000760555_01624; GCA_000760555_01625; GCA_000760555_01626; GCA_000760555_01627; GCA_000760555_01628 -> Uncharacterized
GCA_000760555_02774; GCA_000760555_02775; GCA_000760555_02776; GCA_000760555_02777; GCA_000760555_02778; GCA_000760555_02779; GCA_000760555_02780; GCA_000760555_02781; GCA_000760555_02782; GCA_000760555_02783; GCA_000760555_02784; GCA_000760555_02785; GCA_000760555_02786; GCA_000760555_02787; GCA_000760555_02788; FM020_05240 -> Mostly uncharacterized, incl. Ribbon-helix-helix, and Putative phage tail protein
GCA_000760555_02774; GCA_000760555_02775; GCA_000760555_02776; GCA_000760555_02777; GCA_000760555_02778; GCA_000760555_02779; GCA_000760555_02780; GCA_000760555_02781; GCA_000760555_02782; GCA_000760555_02783; GCA_000760555_02784 -> Mostly uncharacterized, incl. Putative phage tail protein, and Phage lysozyme
GCA_000760555_02779; GCA_000760555_02780; GCA_000760555_02781; GCA_000760555_02782; GCA_000760555_02783 -> Mixed, incl. Putative phage tail protein
FM020_15840; GCA_000760555_01485; GCA_000760555_01486; GCA_000760555_01487; GCA_000760555_01488; greB; FM020_03425 -> Mixed, incl. Transglycosylase SLT domain 1, and Transcription elongation factor GreA/GreB
GCA_000760555_01034; GCA_000760555_01035; GCA_000760555_01036; GCA_000760555_01037; GCA_000760555_01038 -> Mixed, incl. Glycosyl hydrolase 108
GCA_000760555_00076; GCA_000760555_00077; GCA_000760555_00078; GCA_000760555_00079; GCA_000760555_00080; GCA_000760555_00081; GCA_000760555_01020; GCA_000760555_01021; GCA_000760555_01022; GCA_000760555_01023; GCA_000760555_01024; GCA_000760555_01025; GCA_000760555_01026; GCA_000760555_01027; GCA_000760555_01028; GCA_000760555_01029; GCA_000760555_01030; GCA_000760555_01031; FM020_00025; FM020_16690; FM020_16685 -> Mostly uncharacterized, incl. DNA catabolic process, and Protein of unknown function DUF805
GCA_000760555_00076; GCA_000760555_00077; GCA_000760555_00078; GCA_000760555_00079; GCA_000760555_00080; GCA_000760555_00081; GCA_000760555_01020; GCA_000760555_01021; GCA_000760555_01022; GCA_000760555_01023; FM020_00025; FM020_16690; FM020_16685 -> Mixed, incl. DNA catabolic process, and Protein of unknown function DUF805
GCA_000760555_01020; GCA_000760555_01021; GCA_000760555_01022; GCA_000760555_01023; FM020_00025; FM020_16690; FM020_16685 -> Mixed, incl. DNA catabolic process, and Protein of unknown function DUF805
GCA_000760555_00077; GCA_000760555_00078; GCA_000760555_00079; GCA_000760555_00080; GCA_000760555_00081 -> Mixed, incl. Uncharacterized conserved protein (DUF2280), and Terminase RNaseH-like domain
